Coenzyme metabolism > biotin biosynthesis > bifunctional diaminopelargonic acid (DAPA) aminotransferase and dethiobiotin synthetase
Quercus lobata, MapMan bin assignment (PLAZA 5.0)

Identifier: 7.6.2
Parent bin: Coenzyme metabolism > biotin biosynthesis

Genes assigned to this bin (2):
- BIO1 (adenosylmethionine-8-amino-7-oxononanoate transaminase)
- QL02p097286
